Carbohydrate-active enzymes of one genome, by CAZy family (locus or protein name [GenBank protein]).
Glycoside Hydrolases (GH) in 1 proteins; Carbohydrate-Binding Modules (CBM) in 1 proteins

CBM48+GH13 (1): MHP7448_0587 (PulA) [AAZ53950.2]

The entry described above is Mesomycoplasma hyopneumoniae 7448.